A KEGG organism pathway
Organism: Pseudomonas brenneri (Prokaryotes > Bacteria > other Gammaproteobacteria > Pseudomonas)
Projected from a reference pathway through KEGG orthologs, so not all of it need apply to this organism.

Reactions
  L-Glutamate => L-Glutamyl 5-phosphate. ATP + L-Glutamate <=> ADP + L-Glutamyl 5-phosphate (R00239, EC 2.7.2.11). Catalysed by glutamate 5-kinase: proB (QDY63_25385).
  L-Glutamyl 5-phosphate => L-Glutamate 5-semialdehyde. L-Glutamate 5-semialdehyde + Orthophosphate + NADP+ <=> L-Glutamyl 5-phosphate + NADPH + H+ (R03313, EC 1.2.1.41). Catalysed by glutamate-5-semialdehyde dehydrogenase: QDY63_25935.

The pathway described above: Carbapenem biosynthesis - Pseudomonas brenneri
KEGG pathway pbre00332
Class: Metabolism > Biosynthesis of other secondary metabolites
